UMP biosynthesis via de novo pathway in Methanobrevibacter woesei

Class: Pyrimidine metabolism. Proteins placed by automatic annotation (unreviewed entries).

Sub-pathway: (S)-dihydroorotate from bicarbonate
Step 1 of 3: carbamoyl-phosphate synthase (glutamine-hydrolyzing) (EC 6.3.5.5); glutaminase (EC 3.5.1.2). Genes: carA (MBBWO_04490, A0A2U1S8Y8)
  hydrogencarbonate + L-glutamine + 2 ATP + H2O = carbamoyl phosphate + L-glutamate + 2 ADP + phosphate + 2 H(+) [RHEA:18633]
  L-glutamine + H2O = L-glutamate + NH4(+) [RHEA:15889]
Step 1 of 3: carbamoyl-phosphate synthase (glutamine-hydrolyzing) (EC 6.3.5.5); carbamoyl-phosphate synthase (ammonia) (EC 6.3.4.16). Genes: carB_2 (MBBWO_04480, A0A2U1S929)
  hydrogencarbonate + L-glutamine + 2 ATP + H2O = carbamoyl phosphate + L-glutamate + 2 ADP + phosphate + 2 H(+) [RHEA:18633]
  hydrogencarbonate + NH4(+) + 2 ATP = carbamoyl phosphate + 2 ADP + phosphate + 2 H(+) [RHEA:18029]
Step 2 of 3: aspartate carbamoyltransferase (EC 2.1.3.2). Genes: pyrB (MBBWO_15570, A0A2U1S5S9)
  carbamoyl phosphate + L-aspartate = N-carbamoyl-L-aspartate + phosphate + H(+) [RHEA:20013]
Step 3 of 3: dihydroorotase (EC 3.5.2.3). Genes: pyrC (MBBWO_06810, A0A2U1S6X1)
  (S)-dihydroorotate + H2O = N-carbamoyl-L-aspartate + H(+) [RHEA:24296]

Sub-pathway: orotate from (S)-dihydroorotate (NAD(+) route)
Step 1 of 1: dihydroorotate dehydrogenase (NAD(+)) (EC 1.3.1.14). Genes: pyrD (MBBWO_06320, A0A2U1S6N9)
  (S)-dihydroorotate + NAD(+) = orotate + NADH + H(+) [RHEA:13513]
  (S)-dihydroorotate + A = orotate + AH2 [RHEA:18073]

Sub-pathway: UMP from orotate
Step 1 of 2: orotate phosphoribosyltransferase (EC 2.4.2.10). Genes: pyrE_2 (MBBWO_08230, A0A2U1S7G0)
  orotidine 5'-phosphate + diphosphate = orotate + 5-phospho-alpha-D-ribose 1-diphosphate [RHEA:10380]
Step 2 of 2: orotidine-5'-phosphate decarboxylase (EC 4.1.1.23). Genes: hxlA (MBBWO_01380, A0A2U1S993)
  orotidine 5'-phosphate + H(+) = UMP + CO2 [RHEA:11596]
